Galactose metabolism in Agromyces fucosus

Class: Carbohydrate metabolism. Proteins placed by automatic annotation (unreviewed entries).

Member: galactokinase (EC 2.7.1.6). Genes: galK (ESP57_15335, A0A4Q2JIN3)
  alpha-D-galactose + ATP = alpha-D-galactose 1-phosphate + ADP + H(+) [RHEA:13553]
Member: UDP-glucose--hexose-1-phosphate uridylyltransferase (EC 2.7.7.12). Genes: galT (ESP57_15340, A0A4Q2JJK3)
  alpha-D-galactose 1-phosphate + UDP-alpha-D-glucose = alpha-D-glucose 1-phosphate + UDP-alpha-D-galactose [RHEA:13989]
Member: UDP-glucose 4-epimerase (EC 5.1.3.2). Genes: galE (ESP57_04245, A0A4V1QT84)
  UDP-alpha-D-glucose = UDP-alpha-D-galactose [RHEA:22168]
